Lysine biosynthesis in Neisseria meningitidis MC58

Genome GCF_000008805.1 (Betaproteobacteria); 8 of 12 orthologous groups present.

- MetL1, Aspartate kinase (COG0527; EC 2.7.2.4): NMB_RS07785 (WP_002225078.1, 405 aa)
- Asd, Aspartate-semialdehyde dehydrogenase (COG0136; EC 1.2.1.11): NMB_RS10865 (WP_002225714.1, 371 aa)
- DapA, 4-hydroxy-tetrahydrodipicolinate synthase (COG0329; EC 4.3.3.7): NMB_RS04820 (WP_002225337.1, 291 aa)
- DapB, 4-hydroxy-tetrahydrodipicolinate reductase (COG0289; EC 1.17.1.8): NMB_RS01060 (WP_002236618.1, 269 aa)
- DapD, Tetrahydrodipicolinate N-succinyltransferase (COG2171; EC 2.3.1.117): NMB_RS01765 (WP_002224875.1, 273 aa)
- DapF, Diaminopimelate epimerase (COG0253; EC 5.1.1.7): NMB_RS03950 (WP_002237817.1, 283 aa)
- LysA, Diaminopimelate decarboxylase (COG0019; EC 4.1.1.20): NMB_RS10280 (WP_002225849.1, 414 aa)
- LysX, LysW-2-aminoadipate ligase (COG0189; EC 6.3.2.43): NMB_RS08105 (WP_002232769.1, 318 aa)
Not found in this genome: AbgB (COG1473), ARO8 (COG1167), Lys2b (COG3320), Saccharopine reductase (COG1748)
